Organism: Amborella trichopoda
Source: MapMan bin assignment (PLAZA 5.0)

Genes assigned to this bin (1):
- ATR0733G149

MapMan bin: Cytoskeleton organisation > cytoskeleton-plasma membrane-cell wall interface > integrin-like protein (AT14a)
Identifier: 20.6.1
Parent bin: Cytoskeleton organisation > cytoskeleton-plasma membrane-cell wall interface
